Organism: Aspergillus parasiticus. Proteins placed by automatic annotation (unreviewed entries).

Other members. Genes: BDV34DRAFT_99305 (A0A5N6DKP7)

Pathway: IMP biosynthesis via salvage pathway (purine metabolism) in Aspergillus parasiticus.
